Target: hsa-miR-2117
Organism: Homo sapiens
Evidence: text mining, prediction, high-throughput screens or automatic expansion of pathway diagrams; not curated as such by hand
Identifier: MIMAT0011162

Text-mined or predicted regulation:
- Transcription factors without a cited paper, each regulates transcription of hsa-miR-2117: EP300, ESR1, FOXA1, GATA3, STAT3 [ENCODE]